One subsystem of EMBL GEMs Syntrophomonas wolfei subsp wolfei str Goettingen G311, a genome-scale metabolic model of Syntrophomonas wolfei subsp wolfei str Goettingen G311: 100 reactions and 10 genes.
The model file names no subsystems; reactions are grouped by the subsystem or pathway that their identifiers have in BiGG, VMH, KEGG or MetaCyc, so a group may be only a fragment of its pathway.

1. Acyl-(acyl carrier protein):phosphate acyltransferase (C12:0)
   Dodecanoyl-ACP (n-C12:0ACP) + H+ + Phosphate → Acyl carrier protein + Dodecanoly-phosphate (n-C12:0)  (cytosol)
   Genes: WP_011640197.1

2. Acyl-phosphate:glycerol-3-phosphate acyltransferase (C12:0)
   Dodecanoly-phosphate (n-C12:0) + Glycerol 3-phosphate → 1-dodecanoyl-sn-glycerol 3-phosphate + H+ + Phosphate  (cytosol)
   Genes: WP_011640732.1

3. 1-tetradecanoyl-sn-glycerol 3-phosphate O-acyltransferase (n-C12:0), EC 2.3.1.51
   1-dodecanoyl-sn-glycerol 3-phosphate + Dodecanoyl-ACP (n-C12:0ACP) → Acyl carrier protein + 1,2-didodecanoyl-sn-glycerol 3-phosphate  (cytosol)

4. CDP-diacylglycerol synthetase (n-C12:0), EC 2.7.7.41
   CTP + H+ + 1,2-didodecanoyl-sn-glycerol 3-phosphate → CDP-1,2-didodecanoylglycerol + Diphosphate  (cytosol)
   Genes: WP_011640323.1

5. Phosphatidylglycerol synthase (n-C12:0), EC 2.7.8.5
   CDP-1,2-didodecanoylglycerol + Glycerol 3-phosphate → CMP + H+ + Phosphatidylglycerophosphate (didodecanoyl, n-C12:0)  (cytosol)
   Genes: WP_011640672.1

6. Phosphatidylglycerol phosphate phosphatase (n-C14:0), EC 3.1.3.27
   H2O + Phosphatidylglycerophosphate (didodecanoyl, n-C12:0) → Phosphatidylglycerol (didodecanoyl, n-C12:0) + Phosphate  (cytosol)

7. Phosphatidylserine syntase (n-C12:0), EC 2.7.8.8
   CDP-1,2-didodecanoylglycerol + L-Serine → CMP + H+ + Phosphatidylserine (didodecanoyl, n-C12:0)  (cytosol)
   Genes: WP_011640450.1

8. Phosphatidylserine decarboxylase (n-C12:0), EC 4.1.1.65
   H+ + Phosphatidylserine (didodecanoyl, n-C12:0) → CO2 + Phosphatidylethanolamine (didodecanoyl, n-C12:0)  (cytosol)
   Genes: WP_049750119.1

9. Acyl-(acyl carrier protein):phosphate acyltransferase (C14:0)
   H+ + Myristoyl-ACP (n-C14:0ACP) + Phosphate → Acyl carrier protein + Tetradecanoyl-phosphate (n-C14:0)  (cytosol)
   Genes: WP_011640197.1

10. Acyl-phosphate:glycerol-3-phosphate acyltransferase (C14:0)
   Glycerol 3-phosphate + Tetradecanoyl-phosphate (n-C14:0) → 1-tetradecanoyl-sn-glycerol 3-phosphate + H+ + Phosphate  (cytosol)
   Genes: WP_011640732.1

11. 1-tetradecanoyl-sn-glycerol 3-phosphate O-acyltransferase (n-C14:0), EC 2.3.1.51
   1-tetradecanoyl-sn-glycerol 3-phosphate + Myristoyl-ACP (n-C14:0ACP) → Acyl carrier protein + 1,2-ditetradecanoyl-sn-glycerol 3-phosphate  (cytosol)

12. CDP-diacylglycerol synthetase (n-C14:0), EC 2.7.7.41
   CTP + H+ + 1,2-ditetradecanoyl-sn-glycerol 3-phosphate → CDP-1,2-ditetradecanoylglycerol + Diphosphate  (cytosol)
   Genes: WP_011640323.1

13. Phosphatidylglycerol synthase (n-C14:0)
   CDP-1,2-ditetradecanoylglycerol + Glycerol 3-phosphate → CMP + H+ + Phosphatidylglycerophosphate (ditetradecanoyl, n-C14:0)  (cytosol)
   Genes: WP_011640672.1

14. Phosphatidylglycerol phosphate phosphatase (n-C14:0)
   H2O + Phosphatidylglycerophosphate (ditetradecanoyl, n-C14:0) → Phosphatidylglycerol (ditetradecanoyl, n-C14:0) + Phosphate  (cytosol)

15. Phosphatidylserine syntase (n-C14:0)
   CDP-1,2-ditetradecanoylglycerol + L-Serine → CMP + H+ + Phosphatidylserine (ditetradecanoyl, n-C14:0)  (cytosol)
   Genes: WP_011640450.1

16. Phosphatidylserine decarboxylase (n-C14:0)
   H+ + Phosphatidylserine (ditetradecanoyl, n-C14:0) → CO2 + Phosphatidylethanolamine (ditetradecanoyl, n-C14:0)  (cytosol)
   Genes: WP_049750119.1

17. Acyl-(acyl carrier protein):phosphate acyltransferase (C14:1)
   H+ + Phosphate + Cis-tetradec-7-enoyl-[acyl-carrier protein] (n-C14:1) → Acyl carrier protein + Tetradecanoyl-phosphate (n-C14:1)  (cytosol)
   Genes: WP_011640197.1

18. Acylphosphatase (C14:1)
   H2O + Tetradecanoyl-phosphate (n-C14:1) → 2 H+ + Phosphate + Tetradecenoate (n-C14:1)  (cytosol)

19. 2-acyl-glycerophospho-ethanolamine acyltransferase (n-C14:1)
   2-Acyl-sn-glycero-3-phosphoethanolamine (n-C14:1) + ATP + Tetradecenoate (n-C14:1) → AMP + Phosphatidylethanolamine (ditetradec-7-enoyl, n-C14:1) + Diphosphate  (cytosol)

20. 2-acyl-glycerophospho-glycerol acyltransferase (n-C14:1)
   2-Acyl-sn-glycero-3-phosphoglycerol (n-C14:1) + ATP + Tetradecenoate (n-C14:1) → AMP + Phosphatidylglycerol (ditetradec-7-enoyl, n-C14:1) + Diphosphate  (cytosol)

21. Acyl-(acyl carrier protein):phosphate acyltransferase (C16:0)
   H+ + Palmitoyl-ACP (n-C16:0ACP) + Phosphate → Acyl carrier protein + Hexadecanoyl-phosphate (n-C16:0)  (cytosol)
   Genes: WP_011640197.1

22. Acyl-phosphate:glycerol-3-phosphate acyltransferase (C16:0)
   Glycerol 3-phosphate + Hexadecanoyl-phosphate (n-C16:0) → 1-hexadecanoyl-sn-glycerol 3-phosphate + H+ + Phosphate  (cytosol)
   Genes: WP_011640732.1

23. 1-hexadecanoyl-sn-glycerol 3-phosphate O-acyltransferase (n-C16:0), EC 2.3.1.51
   1-hexadecanoyl-sn-glycerol 3-phosphate + Palmitoyl-ACP (n-C16:0ACP) → Acyl carrier protein + 1,2-dihexadecanoyl-sn-glycerol 3-phosphate  (cytosol)
   Genes: WP_011640752.1

24. CDP-diacylglycerol synthetase (n-C16:0), EC 2.7.7.41
   CTP + H+ + 1,2-dihexadecanoyl-sn-glycerol 3-phosphate → CDP-1,2-dihexadecanoylglycerol + Diphosphate  (cytosol)
   Genes: WP_011640323.1

25. Phosphatidylglycerol synthase (n-C16:0), EC 2.7.8.5
   CDP-1,2-dihexadecanoylglycerol + Glycerol 3-phosphate → CMP + H+ + Phosphatidylglycerophosphate (dihexadecanoyl, n-C16:0)  (cytosol)
   Genes: WP_011640672.1

26. Phosphatidylglycerol phosphate phosphatase (n-C16:0), EC 3.1.3.27
   H2O + Phosphatidylglycerophosphate (dihexadecanoyl, n-C16:0) → Phosphatidylglycerol (dihexadecanoyl, n-C16:0) + Phosphate  (cytosol)

27. Phosphatidylserine syntase (n-C16:0), EC 2.7.8.8
   CDP-1,2-dihexadecanoylglycerol + L-Serine → CMP + H+ + Phosphatidylserine (dihexadecanoyl, n-C16:0)  (cytosol)
   Genes: WP_011640450.1

28. Phosphatidylserine decarboxylase (n-C16:0), EC 4.1.1.65
   H+ + Phosphatidylserine (dihexadecanoyl, n-C16:0) → CO2 + Phosphatidylethanolamine (dihexadecanoyl, n-C16:0)  (cytosol)
   Genes: WP_049750119.1

29. Acyl-(acyl carrier protein):phosphate acyltransferase (C16:1)
   H+ + Cis-hexadec-9-enoyl-[acyl-carrier protein] (n-C16:1) + Phosphate → Acyl carrier protein + Hexadecanoyl-phosphate (n-C16:1)  (cytosol)
   Genes: WP_011640197.1

30. Acyl-phosphate:glycerol-3-phosphate acyltransferase (C16:1)
   Glycerol 3-phosphate + Hexadecanoyl-phosphate (n-C16:1) → 1-hexadec-9-enoyl-sn-glycerol 3-phosphate + H+ + Phosphate  (cytosol)
   Genes: WP_011640732.1

31. 1-hexadec-7-enoyl-sn-glycerol 3-phosphate O-acyltransferase (n-C16:1), EC 2.3.1.51
   1-hexadec-9-enoyl-sn-glycerol 3-phosphate + Cis-hexadec-9-enoyl-[acyl-carrier protein] (n-C16:1) → Acyl carrier protein + 1,2-dihexadec-9-enoyl-sn-glycerol 3-phosphate  (cytosol)
   Genes: WP_011640752.1

32. CDP-diacylglycerol synthetase (n-C16:1), EC 2.7.7.41
   CTP + H+ + 1,2-dihexadec-9-enoyl-sn-glycerol 3-phosphate → CDP-1,2-dihexadec-9-enoylglycerol + Diphosphate  (cytosol)
   Genes: WP_011640323.1

33. Phosphatidylglycerol synthase (n-C16:1), EC 2.7.8.5
   CDP-1,2-dihexadec-9-enoylglycerol + Glycerol 3-phosphate → CMP + H+ + Phosphatidylglycerophosphate (dihexadec-9-enoyl, n-C16:1)  (cytosol)
   Genes: WP_011640672.1

34. Phosphatidylglycerol phosphate phosphatase (n-C16:1), EC 3.1.3.27
   H2O + Phosphatidylglycerophosphate (dihexadec-9-enoyl, n-C16:1) → Phosphatidylglycerol (dihexadec-9-enoyl, n-C16:1) + Phosphate  (cytosol)

35. Phosphatidylserine syntase (n-C16:1), EC 2.7.8.8
   CDP-1,2-dihexadec-9-enoylglycerol + L-Serine → CMP + H+ + Phosphatidylserine (dihexadec-9-enoyl, n-C16:1)  (cytosol)
   Genes: WP_011640450.1

36. Phosphatidylserine decarboxylase (n-C16:1), EC 4.1.1.65
   H+ + Phosphatidylserine (dihexadec-9-enoyl, n-C16:1) → CO2 + Phosphatidylethanolamine (dihexadec-9enoyl, n-C16:1)  (cytosol)
   Genes: WP_049750119.1

37. Phosphatidate phosphatase (n-C16:1)
   H2O + 1,2-dihexadec-9-enoyl-sn-glycerol 3-phosphate → 1,2-Diacyl-sn-glycerol (dihexadec-9-enoyl, n-C16:1) + Phosphate  (cytosol)

38. Diacylglycerol kinase (n-C16:1)
   1,2-Diacyl-sn-glycerol (dihexadec-9-enoyl, n-C16:1) + ATP → ADP + H+ + 1,2-dihexadec-9-enoyl-sn-glycerol 3-phosphate  (cytosol)
   Genes: WP_011640965.1

39. Acyl-(acyl carrier protein):phosphate acyltransferase (C18:0)
   H+ + Octadecanoyl-ACP (n-C18:0ACP) + Phosphate → Acyl carrier protein + Octadecanoyl-phosphate (n-C18:0)  (cytosol)
   Genes: WP_011640197.1

40. Acyl-phosphate:glycerol-3-phosphate acyltransferase (C18:0)
   Glycerol 3-phosphate + Octadecanoyl-phosphate (n-C18:0) → 1-octadecanoyl-sn-glycerol 3-phosphate + H+ + Phosphate  (cytosol)
   Genes: WP_011640732.1

41. 1-octadecanoyl-sn-glycerol 3-phosphate O-acyltransferase (n-C18:0), EC 2.3.1.51
   1-octadecanoyl-sn-glycerol 3-phosphate + Octadecanoyl-ACP (n-C18:0ACP) → Acyl carrier protein + 1,2-dioctadecanoyl-sn-glycerol 3-phosphate  (cytosol)
   Genes: WP_011640752.1

42. CDP-diacylglycerol synthetase (n-C18:0), EC 2.7.7.41
   CTP + H+ + 1,2-dioctadecanoyl-sn-glycerol 3-phosphate → CDP-1,2-dioctadecanoylglycerol + Diphosphate  (cytosol)
   Genes: WP_011640323.1

43. Phosphatidylglycerol synthase (n-C18:0), EC 2.7.8.5
   CDP-1,2-dioctadecanoylglycerol + Glycerol 3-phosphate → CMP + H+ + Phosphatidylglycerophosphate (dioctadecanoyl, n-C18:0)  (cytosol)
   Genes: WP_011640672.1

44. Phosphatidylglycerol phosphate phosphatase (n-C18:0), EC 3.1.3.27
   H2O + Phosphatidylglycerophosphate (dioctadecanoyl, n-C18:0) → Phosphatidylglycerol (dioctadecanoyl, n-C18:0) + Phosphate  (cytosol)

45. Phosphatidylserine syntase (n-C18:0), EC 2.7.8.8
   CDP-1,2-dioctadecanoylglycerol + L-Serine → CMP + H+ + Phosphatidylserine (dioctadecanoyl, n-C18:0)  (cytosol)
   Genes: WP_011640450.1

46. Phosphatidylserine decarboxylase (n-C18:0), EC 4.1.1.65
   H+ + Phosphatidylserine (dioctadecanoyl, n-C18:0) → CO2 + Phosphatidylethanolamine (dioctadecanoyl, n-C18:0)  (cytosol)
   Genes: WP_049750119.1

47. Acyl-(acyl carrier protein):phosphate acyltransferase (C18:1)
   H+ + Cis-octadec-11-enoyl-[acyl-carrier protein] (n-C18:1) + Phosphate → Acyl carrier protein + Octadecanoyl-phosphate (n-C18:1)  (cytosol)
   Genes: WP_011640197.1

48. Acyl-phosphate:glycerol-3-phosphate acyltransferase (C18:1)
   Glycerol 3-phosphate + Octadecanoyl-phosphate (n-C18:1) → 1-octadec-11-enoyl-sn-glycerol 3-phosphate + H+ + Phosphate  (cytosol)
   Genes: WP_011640732.1

49. 1-octadec-7-enoyl-sn-glycerol 3-phosphate O-acyltransferase (n-C18:1), EC 2.3.1.51
   1-octadec-11-enoyl-sn-glycerol 3-phosphate + Cis-octadec-11-enoyl-[acyl-carrier protein] (n-C18:1) → Acyl carrier protein + 1,2-dioctadec-11-enoyl-sn-glycerol 3-phosphate  (cytosol)
   Genes: WP_011640752.1

50. CDP-diacylglycerol synthetase (n-C18:1), EC 2.7.7.41
   CTP + H+ + 1,2-dioctadec-11-enoyl-sn-glycerol 3-phosphate → CDP-1,2-dioctadec-11-enoylglycerol + Diphosphate  (cytosol)
   Genes: WP_011640323.1

51. Phosphatidylglycerol synthase (n-C18:1), EC 2.7.8.5
   CDP-1,2-dioctadec-11-enoylglycerol + Glycerol 3-phosphate → CMP + H+ + Phosphatidylglycerophosphate (dioctadec-11-enoyl, n-C18:1)  (cytosol)
   Genes: WP_011640672.1

52. Phosphatidylglycerol phosphate phosphatase (n-C18:1), EC 3.1.3.27
   H2O + Phosphatidylglycerophosphate (dioctadec-11-enoyl, n-C18:1) → Phosphatidylglycerol (dioctadec-11-enoyl, n-C18:1) + Phosphate  (cytosol)

53. Phosphatidylserine syntase (n-C18:1), EC 2.7.8.8
   CDP-1,2-dioctadec-11-enoylglycerol + L-Serine → CMP + H+ + Phosphatidylserine (dioctadec-11-enoyl, n-C18:1)  (cytosol)
   Genes: WP_011640450.1

54. Phosphatidylserine decarboxylase (n-C18:1), EC 4.1.1.65
   H+ + Phosphatidylserine (dioctadec-11-enoyl, n-C18:1) → CO2 + Phosphatidylethanolamine (dioctadec-11-enoyl, n-C18:1)  (cytosol)
   Genes: WP_049750119.1

55. Diacylglycerol kinase (n-C12:0)
   1,2-Diacyl-sn-glycerol (didodecanoyl, n-C12:0) + ATP → ADP + H+ + 1,2-didodecanoyl-sn-glycerol 3-phosphate  (cytosol)
   Genes: WP_011640965.1

56. Diacylglycerol kinase (n-C14:0)
   1,2-Diacyl-sn-glycerol (ditetradecanoyl, n-C14:0) + ATP → ADP + H+ + 1,2-ditetradecanoyl-sn-glycerol 3-phosphate  (cytosol)
   Genes: WP_011640965.1

57. Diacylglycerol kinase (n-C14:1)
   1,2-Diacyl-sn-glycerol (ditetradec-7-enoyl, n-C14:1) + ATP → ADP + H+ + 1,2-ditetradec-7-enoyl-sn-glycerol 3-phosphate  (cytosol)
   Genes: WP_011640965.1

58. Diacylglycerol kinase (n-C16:0), EC 2.7.1.107
   1,2-Diacyl-sn-glycerol (dihexadecanoyl, n-C16:0) + ATP → ADP + H+ + 1,2-dihexadecanoyl-sn-glycerol 3-phosphate  (cytosol)
   Genes: WP_011640965.1

59. Diacylglycerol kinase (n-C18:0)
   1,2-Diacyl-sn-glycerol (dioctadecanoyl, n-C18:0) + ATP → ADP + H+ + 1,2-dioctadecanoyl-sn-glycerol 3-phosphate  (cytosol)
   Genes: WP_011640965.1

60. Diacylglycerol kinase (n-C18:1)
   1,2-Diacyl-sn-glycerol (dioctadec-11-enoyl, n-C18:1) + ATP → ADP + H+ + 1,2-dioctadec-11-enoyl-sn-glycerol 3-phosphate  (cytosol)
   Genes: WP_011640965.1

61. Lysophospholipase L2 (2-acylglycerophosphoglycerol, n-C16:1)
   2-Acyl-sn-glycero-3-phosphoglycerol (n-C16:1) + H2O → Glycerophosphoglycerol + H+ + Hexadecenoate (n-C16:1)  (cytosol)

62. Glycerophosphodiester phosphodiesterase (Glycerophosphoglycerol), EC 3.1.4.46
   Glycerophosphoglycerol + H2O → Glycerol + Glycerol 3-phosphate + H+  (cytosol)

63. Glycerol-3-phosphate acyltransferase (C12:0), EC 2.3.1.15
   Dodecanoyl-ACP (n-C12:0ACP) + Glycerol 3-phosphate → 1-dodecanoyl-sn-glycerol 3-phosphate + Acyl carrier protein  (cytosol)
   Genes: WP_011640197.1

64. Glycerol-3-phosphate acyltransferase (C14:0), EC 2.3.1.15
   Glycerol 3-phosphate + Myristoyl-ACP (n-C14:0ACP) → 1-tetradecanoyl-sn-glycerol 3-phosphate + Acyl carrier protein  (cytosol)
   Genes: WP_011640197.1

65. Glycerol-3-phosphate acyltransferase (C16:0), EC 2.3.1.15
   Glycerol 3-phosphate + Palmitoyl-ACP (n-C16:0ACP) → 1-hexadecanoyl-sn-glycerol 3-phosphate + Acyl carrier protein  (cytosol)
   Genes: WP_011640197.1

66. Glycerol-3-phosphate acyltransferase (C16:1), EC 2.3.1.15
   Glycerol 3-phosphate + Cis-hexadec-9-enoyl-[acyl-carrier protein] (n-C16:1) → 1-hexadec-9-enoyl-sn-glycerol 3-phosphate + Acyl carrier protein  (cytosol)
   Genes: WP_011640197.1

67. Glycerol-3-phosphate acyltransferase (C18:0), EC 2.3.1.15
   Glycerol 3-phosphate + Octadecanoyl-ACP (n-C18:0ACP) → 1-octadecanoyl-sn-glycerol 3-phosphate + Acyl carrier protein  (cytosol)
   Genes: WP_011640197.1

68. Glycerol-3-phosphate acyltransferase (C18:1), EC 2.3.1.15
   Glycerol 3-phosphate + Cis-octadec-11-enoyl-[acyl-carrier protein] (n-C18:1) → 1-octadec-11-enoyl-sn-glycerol 3-phosphate + Acyl carrier protein  (cytosol)
   Genes: WP_011640197.1

69. Glycerol-3-phosphate dehydrogenase (NAD), EC 1.1.1.94
   Glycerol 3-phosphate + NAD+ ⇌ Dihydroxyacetone phosphate + H+ + NADH  (cytosol)
   Genes: WP_011640137.1 or WP_011640731.1

70. Phosphatidate phosphatase (periplasmic, n-C12:0)
   H2O + 1,2-didodecanoyl-sn-glycerol 3-phosphate → 1,2-Diacyl-sn-glycerol (didodecanoyl, n-C12:0) + Phosphate  (periplasm)

71. Phosphatidate phosphatase (periplasmic, n-C14:0)
   H2O + 1,2-ditetradecanoyl-sn-glycerol 3-phosphate → 1,2-Diacyl-sn-glycerol (ditetradecanoyl, n-C14:0) + Phosphate  (periplasm)

72. Phosphatidate phosphatase (periplasmic, n-C14:1)
   H2O + 1,2-ditetradec-7-enoyl-sn-glycerol 3-phosphate → 1,2-Diacyl-sn-glycerol (ditetradec-7-enoyl, n-C14:1) + Phosphate  (periplasm)

73. Phosphatidate phosphatase (periplasmic, n-C16:0), EC 3.1.3.4
   H2O + 1,2-dihexadecanoyl-sn-glycerol 3-phosphate → 1,2-Diacyl-sn-glycerol (dihexadecanoyl, n-C16:0) + Phosphate  (periplasm)

74. Phosphatidate phosphatase (periplasmic, n-C18:0)
   H2O + 1,2-dioctadecanoyl-sn-glycerol 3-phosphate → 1,2-Diacyl-sn-glycerol (dioctadecanoyl, n-C18:0) + Phosphate  (periplasm)

75. Phosphatidate phosphatase (periplasmic, n-C18:1)
   H2O + 1,2-dioctadec-11-enoyl-sn-glycerol 3-phosphate → 1,2-Diacyl-sn-glycerol (dioctadec-11-enoyl, n-C18:1) + Phosphate  (periplasm)

76. Phospholipase A1 (phosphatidylethanolamine, n-C14:1) (periplasm)
   H2O + Phosphatidylethanolamine (ditetradec-7-enoyl, n-C14:1) → 2-Acyl-sn-glycero-3-phosphoethanolamine (n-C14:1) + H+ + Tetradecenoate (n-C14:1)  (periplasm)

77. Phospholipase A1 (phosphatidylglycerol, n-C14:1) (periplasm)
   H2O + Phosphatidylglycerol (ditetradec-7-enoyl, n-C14:1) → 2-Acyl-sn-glycero-3-phosphoglycerol (n-C14:1) + H+ + Tetradecenoate (n-C14:1)  (periplasm)

78. Phospholipase A1 (phosphatidylglycerol, n-C16:1) (periplasm)
   H2O + Phosphatidylglycerol (dihexadec-9-enoyl, n-C16:1) → 2-Acyl-sn-glycero-3-phosphoglycerol (n-C16:1) + H+ + Hexadecenoate (n-C16:1)  (periplasm)

79. Phospholipase A2 (phosphatidylethanolamine, n-C12:0) (periplasm)
   H2O + Phosphatidylethanolamine (didodecanoyl, n-C12:0) → 1-Acyl-sn-glycero-3-phosphoethanolamine (n-C12:0) + Dodecanoate (n-C12:0) + H+  (periplasm)

80. Lysophospholipase L1 (2-acylglycerophosphoethanolamine, n-C12:0) (periplasm)
   1-Acyl-sn-glycero-3-phosphoethanolamine (n-C12:0) + H2O → Dodecanoate (n-C12:0) + Sn-Glycero-3-phosphoethanolamine + H+  (periplasm)

81. Phospholipase A2 (phosphatidylethanolamine, n-C14:0) (periplasm)
   H2O + Phosphatidylethanolamine (ditetradecanoyl, n-C14:0) → 1-Acyl-sn-glycero-3-phosphoethanolamine (n-C14:0) + H+ + Tetradecanoate (n-C14:0)  (periplasm)

82. Lysophospholipase L1 (2-acylglycerophosphoethanolamine, n-C14:0) (periplasm)
   1-Acyl-sn-glycero-3-phosphoethanolamine (n-C14:0) + H2O → Sn-Glycero-3-phosphoethanolamine + H+ + Tetradecanoate (n-C14:0)  (periplasm)

83. Phospholipase A2 (phosphatidylethanolamine, n-C16:0) (periplasm)
   H2O + Phosphatidylethanolamine (dihexadecanoyl, n-C16:0) → 1-Acyl-sn-glycero-3-phosphoethanolamine (n-C16:0) + H+ + Hexadecanoate (n-C16:0)  (periplasm)

84. Lysophospholipase L1 (2-acylglycerophosphoethanolamine, n-C16:0) (periplasm)
   1-Acyl-sn-glycero-3-phosphoethanolamine (n-C16:0) + H2O → Sn-Glycero-3-phosphoethanolamine + H+ + Hexadecanoate (n-C16:0)  (periplasm)

85. Phospholipase A2 (phosphatidylethanolamine, n-C16:1) (periplasm)
   H2O + Phosphatidylethanolamine (dihexadec-9enoyl, n-C16:1) → 1-Acyl-sn-glycero-3-phosphoethanolamine (n-C16:1) + H+ + Hexadecenoate (n-C16:1)  (periplasm)

86. Lysophospholipase L1 (2-acylglycerophosphoethanolamine, n-C16:1) (periplasm)
   1-Acyl-sn-glycero-3-phosphoethanolamine (n-C16:1) + H2O → Sn-Glycero-3-phosphoethanolamine + H+ + Hexadecenoate (n-C16:1)  (periplasm)

87. Phospholipase A2 (phosphatidylethanolamine, n-C18:0) (periplasm)
   H2O + Phosphatidylethanolamine (dioctadecanoyl, n-C18:0) → 1-Acyl-sn-glycero-3-phosphoethanolamine (n-C18:0) + H+ + Octadecanoate (n-C18:0)  (periplasm)

88. Lysophospholipase L1 (2-acylglycerophosphoethanolamine, n-C18:0) (periplasm)
   1-Acyl-sn-glycero-3-phosphoethanolamine (n-C18:0) + H2O → Sn-Glycero-3-phosphoethanolamine + H+ + Octadecanoate (n-C18:0)  (periplasm)

89. Phospholipase A2 (phosphatidylethanolamine, n-C18:1) (periplasm)
   H2O + Phosphatidylethanolamine (dioctadec-11-enoyl, n-C18:1) → 1-Acyl-sn-glycero-3-phosphoethanolamine (n-C18:1) + H+ + Octadecenoate (n-C18:1)  (periplasm)

90. Lysophospholipase L1 (2-acylglycerophosphoethanolamine, n-C18:1) (periplasm)
   1-Acyl-sn-glycero-3-phosphoethanolamine (n-C18:1) + H2O → Sn-Glycero-3-phosphoethanolamine + H+ + Octadecenoate (n-C18:1)  (periplasm)

91. Phospholipase A2 (phosphatidylglycerol, n-C12:0) (periplasm)
   H2O + Phosphatidylglycerol (didodecanoyl, n-C12:0) → 1-Acyl-sn-glycero-3-phosphoglycerol (n-C12:0) + Dodecanoate (n-C12:0) + H+  (periplasm)

92. Lysophospholipase L1 (2-acylglycerophosphoglycerol, n-C12:0) (periplasm)
   1-Acyl-sn-glycero-3-phosphoglycerol (n-C12:0) + H2O → Dodecanoate (n-C12:0) + Glycerophosphoglycerol + H+  (periplasm)

93. Phospholipase A2 (phosphatidylglycerol, n-C14:0) (periplasm)
   H2O + Phosphatidylglycerol (ditetradecanoyl, n-C14:0) → 1-Acyl-sn-glycero-3-phosphoglycerol (n-C14:0) + H+ + Tetradecanoate (n-C14:0)  (periplasm)

94. Lysophospholipase L1 (2-acylglycerophosphoglycerol, n-C14:0) (periplasm)
   1-Acyl-sn-glycero-3-phosphoglycerol (n-C14:0) + H2O → Glycerophosphoglycerol + H+ + Tetradecanoate (n-C14:0)  (periplasm)

95. Phospholipase A2 (phosphatidylglycerol, n-C16:0) (periplasm)
   H2O + Phosphatidylglycerol (dihexadecanoyl, n-C16:0) → 1-Acyl-sn-glycero-3-phosphoglycerol (n-C16:0) + H+ + Hexadecanoate (n-C16:0)  (periplasm)

96. Lysophospholipase L1 (2-acylglycerophosphoglycerol, n-C16:0) (periplasm)
   1-Acyl-sn-glycero-3-phosphoglycerol (n-C16:0) + H2O → Glycerophosphoglycerol + H+ + Hexadecanoate (n-C16:0)  (periplasm)

97. Phospholipase A2 (phosphatidylglycerol, n-C18:0) (periplasm)
   H2O + Phosphatidylglycerol (dioctadecanoyl, n-C18:0) → 1-Acyl-sn-glycero-3-phosphoglycerol (n-C18:0) + H+ + Octadecanoate (n-C18:0)  (periplasm)

98. Lysophospholipase L1 (2-acylglycerophosphoglycerol, n-C18:0) (periplasm)
   1-Acyl-sn-glycero-3-phosphoglycerol (n-C18:0) + H2O → Glycerophosphoglycerol + H+ + Octadecanoate (n-C18:0)  (periplasm)

99. Phospholipase A2 (phosphatidylglycerol, n-C18:1) (periplasm)
   H2O + Phosphatidylglycerol (dioctadec-11-enoyl, n-C18:1) → 1-Acyl-sn-glycero-3-phosphoglycerol (n-C18:1) + H+ + Octadecenoate (n-C18:1)  (periplasm)

100. Lysophospholipase L1 (2-acylglycerophosphoglycerol, n-C18:1) (periplasm)
   1-Acyl-sn-glycero-3-phosphoglycerol (n-C18:1) + H2O → Glycerophosphoglycerol + H+ + Octadecenoate (n-C18:1)  (periplasm)

Subsystem: Glycerophospholipid metabolism